Folate biosynthesis - Dialister hominis
KEGG pathway dho00790
Organism: Dialister hominis (Prokaryotes > Bacteria > other Bacillota > Dialister)
Derived from the reference map by orthology, which does not show that the pathway is active here.
Class: Metabolism > Metabolism of cofactors and vitamins

Tetrahydrofolate biosynthesis, GTP => THF (module M00126, complete in this genome):
1) GTP => Formamidopyrimidine nucleoside triphosphate. GTP + H2O <=> Formamidopyrimidine nucleoside triphosphate (R00428, EC 3.5.4.16). Catalysed by GTP cyclohydrolase IA: folE (Dia5BBH33_15730).
2) Formamidopyrimidine nucleoside triphosphate => 2,5-Diaminopyrimidine nucleoside triphosphate. Formamidopyrimidine nucleoside triphosphate + H2O <=> 2,5-Diaminopyrimidine nucleoside triphosphate + Formate (R05046, EC 3.5.4.16). Catalysed by GTP cyclohydrolase IA: folE.
3) 2,5-Diaminopyrimidine nucleoside triphosphate <=> 2,5-Diamino-6-(5'-triphosphoryl-3',4'-trihydroxy-2'-oxopentyl)-amino-4-oxopyrimidine (R05048, EC 3.5.4.16). Catalysed by GTP cyclohydrolase IA: folE.
4) 2,5-Diamino-6-(5'-triphosphoryl-3',4'-trihydroxy-2'-oxopentyl)-amino-4-oxopyrimidine => 7,8-Dihydroneopterin 3'-triphosphate. 7,8-Dihydroneopterin 3'-triphosphate + H2O <=> 2,5-Diamino-6-(5'-triphosphoryl-3',4'-trihydroxy-2'-oxopentyl)-amino-4-oxopyrimidine (R04639, EC 3.5.4.16). Catalysed by GTP cyclohydrolase IA: folE.
5) 7,8-Dihydroneopterin 3'-triphosphate => Dihydroneopterin phosphate. Reaction R04638. No gene is listed for this step.
6) Dihydroneopterin phosphate => 7,8-Dihydroneopterin. Reaction R04621. No gene is listed for this step.
* Alternative to steps 5-6: 7,8-Dihydroneopterin 3'-triphosphate => 7,8-Dihydroneopterin. 7,8-Dihydroneopterin 3'-triphosphate + 3 H2O <=> 7,8-Dihydroneopterin + 3 Orthophosphate (R04620, EC 3.1.3.1). Catalysed by alkaline phosphatase: Dia5BBH33_21730.
7) 7,8-Dihydroneopterin => 6-(Hydroxymethyl)-7,8-dihydropterin. 7,8-Dihydroneopterin <=> Glycolaldehyde + 6-(Hydroxymethyl)-7,8-dihydropterin (R03504, EC 4.1.2.25). Catalysed by 7,8-dihydroneopterin aldolase/epimerase/oxygenase: folQ (Dia5BBH33_11100).
8) 6-(Hydroxymethyl)-7,8-dihydropterin => 6-Hydroxymethyl-7,8-dihydropterin diphosphate. ATP + 6-(Hydroxymethyl)-7,8-dihydropterin <=> AMP + 6-Hydroxymethyl-7,8-dihydropterin diphosphate (R03503, EC 2.7.6.3). Catalysed by 2-amino-4-hydroxy-6-hydroxymethyldihydropteridine diphosphokinase: folK (Dia5BBH33_11090).
9) From the product of step 7: 6-(Hydroxymethyl)-7,8-dihydropterin => Dihydropteroate. 6-(Hydroxymethyl)-7,8-dihydropterin + 4-Aminobenzoate <=> Dihydropteroate + H2O (R03066, EC 2.5.1.15). Catalysed by dihydropteroate synthase: Dia5BBH33_11110.
10) From the product of step 8: 6-Hydroxymethyl-7,8-dihydropterin diphosphate => Dihydropteroate. 6-Hydroxymethyl-7,8-dihydropterin diphosphate + 4-Aminobenzoate <=> Diphosphate + Dihydropteroate (R03067, EC 2.5.1.15). Catalysed by dihydropteroate synthase: Dia5BBH33_11110.
11) Dihydropteroate => Dihydrofolate. ATP + Dihydropteroate + L-Glutamate <=> ADP + Orthophosphate + Dihydrofolate (R02237, EC 6.3.2.12, 6.3.2.17). Catalysed by dihydrofolate synthase / folylpolyglutamate synthase: folC (Dia5BBH33_06700).
12) Dihydrofolate <=> Tetrahydrofolate. Tetrahydrofolate + NAD+ <=> Dihydrofolate + NADH + H+ (R00936, EC 1.5.1.3). Catalysed by dihydrofolate reductase: folA (Dia5BBH33_00460). Alternatively: Tetrahydrofolate + NADP+ <=> Dihydrofolate + NADPH + H+ (R00939, EC 1.5.1.3). Catalysed by dihydrofolate reductase: folA.

PreQ1 biosynthesis, GTP => 7-Aminomethyl-7-deazaguanine (module M00988, complete in this genome):
1) GTP => Formamidopyrimidine nucleoside triphosphate. Reaction R00428 (folE), as in step 1 of module M00126.
2) Formamidopyrimidine nucleoside triphosphate => 2,5-Diaminopyrimidine nucleoside triphosphate. Reaction R05046 (folE), as in step 2 of module M00126.
3) 2,5-Diaminopyrimidine nucleoside triphosphate => 2,5-Diamino-6-(5'-triphosphoryl-3',4'-trihydroxy-2'-oxopentyl)-amino-4-oxopyrimidine. Reaction R05048 (folE), as in step 3 of module M00126.
4) 2,5-Diamino-6-(5'-triphosphoryl-3',4'-trihydroxy-2'-oxopentyl)-amino-4-oxopyrimidine => 7,8-Dihydroneopterin 3'-triphosphate. Reaction R04639 (folE), as in step 4 of module M00126.
5) 7,8-Dihydroneopterin 3'-triphosphate => 6-Carboxy-5,6,7,8-tetrahydropterin. 7,8-Dihydroneopterin 3'-triphosphate + H2O <=> 6-Carboxy-5,6,7,8-tetrahydropterin + Acetaldehyde + Triphosphate (R09959, EC 4.1.2.50). Catalysed by 6-pyruvoyltetrahydropterin/6-carboxytetrahydropterin synthase: Dia5BBH33_15750.
6) 6-Carboxy-5,6,7,8-tetrahydropterin => 7-Carboxy-7-carbaguanine. 6-Carboxy-5,6,7,8-tetrahydropterin <=> 7-Carboxy-7-carbaguanine + Ammonia (R10002, EC 4.3.99.3). Catalysed by 7-carboxy-7-deazaguanine synthase: queE (Dia5BBH33_15740).
7) 7-Carboxy-7-carbaguanine => 7-Cyano-7-carbaguanine. 2 ATP + Ammonia + 7-Carboxy-7-carbaguanine <=> 2 AMP + 2 Diphosphate + 7-Cyano-7-carbaguanine (R09978, EC 6.3.4.20). Catalysed by 7-cyano-7-deazaguanine synthase: Dia5BBH33_15760.
8) 7-Cyano-7-carbaguanine => 7-Aminomethyl-7-carbaguanine. 7-Aminomethyl-7-carbaguanine + 2 NADP+ <=> 7-Cyano-7-carbaguanine + 2 NADPH + 2 H+ (R07605, EC 1.7.1.13). Catalysed by 7-cyano-7-deazaguanine reductase: queF (Dia5BBH33_12330).

Further reactions:
* GTP => 2,5-Diamino-6-(5-phospho-D-ribosylamino)pyrimidin-4(3H)-one. GTP + 4 H2O <=> Formate + 2,5-Diamino-6-(5-phospho-D-ribosylamino)pyrimidin-4(3H)-one + 2 Orthophosphate (R00425, EC 3.5.4.25). Catalysed by 3,4-dihydroxy 2-butanone 4-phosphate synthase / GTP cyclohydrolase II: ribA (Dia5BBH33_11690).
* 7,8-Dihydroneopterin 3'-triphosphate => 6-Pyruvoyltetrahydropterin. 7,8-Dihydroneopterin 3'-triphosphate <=> 6-Pyruvoyltetrahydropterin + Triphosphate (R04286, EC 4.2.3.12). Catalysed by 6-pyruvoyltetrahydropterin/6-carboxytetrahydropterin synthase: Dia5BBH33_15750.
* 7,8-Dihydroneopterin => 7,8-Dihydroxanthopterin. 7,8-Dihydroneopterin + Oxygen <=> 7,8-Dihydroxanthopterin + Formate + Glycolaldehyde (R11037, EC 1.13.11.81). Catalysed by 7,8-dihydroneopterin aldolase/epimerase/oxygenase: folQ.
* 7,8-Dihydroneopterin <=> 7,8-Dihydromonapterin (R11073, EC 5.1.99.8). Catalysed by 7,8-dihydroneopterin aldolase/epimerase/oxygenase: folQ.
* Dihydrofolate <=> Folate. Dihydrofolate + NAD+ <=> Folate + NADH + H+ (R02235, EC 1.5.1.3). Catalysed by dihydrofolate reductase: folA.
* Folate => Tetrahydrofolate. Tetrahydrofolate + 2 NAD+ <=> Folate + 2 NADH + 2 H+ (R00937, EC 1.5.1.3). Catalysed by dihydrofolate reductase: folA.
* Tetrahydrofolate <=> THF-L-glutamate. ATP + Tetrahydrofolate + L-Glutamate <=> ADP + Orthophosphate + THF-L-glutamate (R00942, EC 6.3.2.17). Catalysed by dihydrofolate synthase / folylpolyglutamate synthase: folC.
* Folate => Tetrahydrofolate. Tetrahydrofolate + 2 NADP+ <=> Folate + 2 NADPH + 2 H+ (R00940, EC 1.5.1.3). Catalysed by dihydrofolate reductase: folA.
* Dihydrofolate <=> Folate. Dihydrofolate + NADP+ <=> Folate + NADPH + H+ (R02236, EC 1.5.1.3). Catalysed by dihydrofolate reductase: folA.
* 7,8-Dihydrobiopterin => Tetrahydrobiopterin. Tetrahydrobiopterin + NADP+ <=> 7,8-Dihydrobiopterin + NADPH + H+ (R11765, EC 1.5.1.3). Catalysed by dihydrofolate reductase: folA.
* THF-polyglutamate <=> THF-polyglutamate. ATP + THF-polyglutamate(n) + L-Glutamate <=> ADP + Orthophosphate + THF-polyglutamate(n+1) (R04241, EC 6.3.2.17). Catalysed by dihydrofolate synthase / folylpolyglutamate synthase: folC.

Modules complete in this genome:
* Tetrahydrofolate biosynthesis, GTP => THF (M00126)
* PreQ1 biosynthesis, GTP => 7-Aminomethyl-7-deazaguanine (M00988)
